Organism: Solanum lycopersicum
Source: TomatoCyc table of 20230103 (computationally predicted pathway/genome database)

Reaction steps:
1. propane-1,3-diamine + H2O + dioxygen => 3-aminopropanal + ammonium + hydrogen peroxide (EC 1.4.3.22)
   no enzyme is linked to this step in the database
2. 3-aminopropanal + NAD(P)+ + H2O => β-alanine + NAD(P)H + 2 H+ (EC 1.2.1.8)
   no enzyme is linked to this step in the database

Pathway name: β-alanine biosynthesis I

Identifier: PWY-3981
Synonyms: β-alanine biosynthesis from polyamines
Pathway class: β Alanine Biosynthesis
Linked pathways: spermidine -> spermidine biosynthesis I; β-alanine -> phosphopantothenate biosynthesis I
Evidence in the reference record: curator inference

Summary (from the reference record of this pathway):
General Background β-Alanine is a central component of pantothenate biosynthesis. In bacteria the synthesis of β-alanine occurs through the decarboxylation of L-aspartate (see β-alanine biosynthesis III). This route of biosynthesis however appears to be unique to prokaryotes and absent in eukaryotes. In several plants species as well as yeast β-alanine was shown to be derived from the degradation of polyamines such as spermine and spermidine. Radiotracer experiments in Zea mays showed that maize shoots can convert spermidine and spermine to β-alanine and its biosynthesis intermediate 1,3-diaminopropane. Similarly fruit pericarp discs of tomato (Lycopersicon esculentum) were shown to catabolize radiolabeled spermidine to putrescine and β-alanine.
